HIPPO_SIGNALING_PATHWAY_-_FLY
Gossypium arboreum, PlantGSEA

ko04391 Hippo signaling pathway - fly

Genes (3):
Cotton_A_08009, Cotton_A_15375, Cotton_A_10389
